One subsystem of Exophiala_mesophila_CCFEE_6314_GCA_004011775.1-O--117.44078788644684 (zoey-rw/soil_microbe_GEMs), a genome-scale metabolic model of Exophiala mesophila: 5 reactions and 2 genes.
The model file names no subsystems; reactions are grouped by the subsystem or pathway that their identifiers have in BiGG, VMH, KEGG or MetaCyc, so a group may be only a fragment of its pathway.

1. L-Aspartate:2-oxoglutarate aminotransferase (2.6.1.1)
   L-glutamate + oxaloacetate(2-) <-> 2-oxoglutarate + L-aspartate  (mitochondrion)
   Genes: RVX74560.1 or RVX70836.1

2. L-Aspartate:2-oxoglutarate aminotransferase (2.6.1.1)
   L-glutamate + oxaloacetate(2-) <-> 2-oxoglutarate + L-aspartate  (peroxisome)
   Genes: RVX74560.1 or RVX70836.1

3. L-Aspartate:2-oxoglutarate aminotransferase (2.6.1.1)
   L-glutamate + oxaloacetate(2-) <-> 2-oxoglutarate + L-aspartate  (cytosol)
   Genes: RVX74560.1 or RVX70836.1

4. L-alanine:oxaloacetate aminotransferase (2.6.1.12)
   L-aspartate + pyruvate -> L-alanine zwitterion + oxaloacetate(2-)  (cytosol)

5. 4-aminobutanoate:pyruvate aminotransferase (2.6.1.96)
   L-alanine zwitterion + succinicate semialdehyde(1-) <-> 4-aminobutanoate + pyruvate + H+  (cytosol)

Subsystem: Alanine, aspartate and glutamate metabolism